Pyruvate metabolism - Candidatus Rhabdochlamydia porcellionis
KEGG pathway rpor00620
Organism: Candidatus Rhabdochlamydia porcellionis (Prokaryotes > Bacteria > Chlamydiota > Rhabdochlamydia)
The steps and any description are KEGG's general ones. This genome's genes are matched to them by orthology.
Class: Metabolism > Carbohydrate metabolism

Pyruvate oxidation, pyruvate => acetyl-CoA (module M00307, complete in this genome):
(1) Pyruvate + Thiamin diphosphate => 2-(alpha-Hydroxyethyl)thiamine diphosphate. Pyruvate + Thiamin diphosphate <=> 2-(alpha-Hydroxyethyl)thiamine diphosphate + CO2 (R00014, EC 1.2.4.1). Catalysed by pyruvate dehydrogenase E1 component subunit alpha: RHAB15C_0000814; pyruvate dehydrogenase E1 component subunit beta: RHAB15C_0000813.
(2) 2-(alpha-Hydroxyethyl)thiamine diphosphate + Enzyme N6-(lipoyl)lysine <=> [Dihydrolipoyllysine-residue acetyltransferase] S-acetyldihydrolipoyllysine + Thiamin diphosphate (R03270, EC 1.2.4.1). Catalysed by pyruvate dehydrogenase E1 component subunit alpha: RHAB15C_0000814; pyruvate dehydrogenase E1 component subunit beta: RHAB15C_0000813.
(3) [Dihydrolipoyllysine-residue acetyltransferase] S-acetyldihydrolipoyllysine <=> Acetyl-CoA + Enzyme N6-(dihydrolipoyl)lysine. Acetyl-CoA + Enzyme N6-(dihydrolipoyl)lysine <=> CoA + [Dihydrolipoyllysine-residue acetyltransferase] S-acetyldihydrolipoyllysine (R02569, EC 2.3.1.12). Catalysed by pyruvate dehydrogenase E2 component (dihydrolipoyllysine-residue acetyltransferase): RHAB15C_0000812.
* Alternative to steps 1-3: Pyruvate => Acetyl-CoA. Pyruvate + CoA + NAD+ <=> Acetyl-CoA + CO2 + NADH + H+ (R00209, EC 1.2.1.104). Catalysed by pyruvate dehydrogenase E1 component subunit alpha: RHAB15C_0000814; pyruvate dehydrogenase E1 component subunit beta: RHAB15C_0000813; dihydrolipoyl dehydrogenase: RHAB15C_0000566, RHAB15C_0001259; pyruvate dehydrogenase E2 component (dihydrolipoyllysine-residue acetyltransferase): RHAB15C_0000812.
(4) Enzyme N6-(dihydrolipoyl)lysine <=> Enzyme N6-(lipoyl)lysine. Enzyme N6-(dihydrolipoyl)lysine + NAD+ <=> Enzyme N6-(lipoyl)lysine + NADH + H+ (R07618, EC 1.8.1.4). Catalysed by dihydrolipoyl dehydrogenase: RHAB15C_0000566, RHAB15C_0001259.

Further reactions:
* Oxaloacetate <=> (S)-Malate. (S)-Malate + NAD+ <=> Oxaloacetate + NADH + H+ (R00342, EC 1.1.1.37). Catalysed by malate dehydrogenase: RHAB15C_0000902.
* Phosphoenolpyruvate => Pyruvate. ATP + Pyruvate <=> ADP + Phosphoenolpyruvate (R00200, EC 2.7.1.40). Catalysed by pyruvate kinase: RHAB15C_0000503.
* (S)-Malate <=> Pyruvate. (S)-Malate + NAD+ <=> Pyruvate + CO2 + NADH + H+ (R00214, EC 1.1.1.38). Catalysed by malate dehydrogenase (oxaloacetate-decarboxylating): RHAB15C_0000677.
* Acetyl-CoA => Malonyl-CoA. ATP + Acetyl-CoA + HCO3- <=> ADP + Orthophosphate + Malonyl-CoA (R00742, EC 6.4.1.2). Catalysed by acetyl-CoA carboxylase, biotin carboxylase subunit: RHAB15C_0000923; acetyl-CoA carboxylase carboxyl transferase subunit alpha: RHAB15C_0000821; acetyl-CoA carboxylase carboxyl transferase subunit beta: RHAB15C_0000283; acetyl-CoA carboxylase biotin carboxyl carrier protein: RHAB15C_0000924.
* Phosphoenolpyruvate => Pyruvate. Nucleoside triphosphate + Pyruvate <=> NDP + Phosphoenolpyruvate (R02320, EC 2.7.1.40). Catalysed by pyruvate kinase: RHAB15C_0000503.
* Oxaloacetate <=> Phosphoenolpyruvate. GTP + Oxaloacetate <=> GDP + Phosphoenolpyruvate + CO2 (R00431, EC 4.1.1.32). Catalysed by phosphoenolpyruvate carboxykinase (GTP): RHAB15C_0001081.
* Oxaloacetate <=> Phosphoenolpyruvate. ITP + Oxaloacetate <=> IDP + Phosphoenolpyruvate + CO2 (R00726, EC 4.1.1.32). Catalysed by phosphoenolpyruvate carboxykinase (GTP): RHAB15C_0001081.
* (S)-Malate <=> Fumarate. (S)-Malate <=> Fumarate + H2O (R01082, EC 4.2.1.2). Catalysed by fumarate hydratase, class II: RHAB15C_0000479.
* (R)-S-Lactoylglutathione => (R)-Lactate. (R)-S-Lactoylglutathione + H2O <=> Glutathione + (R)-Lactate (R01736, EC 3.1.2.6). Catalysed by hydroxyacylglutathione hydrolase: RHAB15C_0001291.
* Methylglyoxal <=> (S)-Lactaldehyde. (S)-Lactaldehyde + NADP+ <=> Methylglyoxal + NADPH + H+ (R02260, EC 1.1.1.283). Catalysed by methylglyoxal/glyoxal reductase: RHAB15C_0000864.

Compounds on the reference map, across all species:
Pyruvate; Acetyl-CoA; Acetate; Oxaloacetate; Succinate; Formate; Thiamin diphosphate; Phosphoenolpyruvate; Malonyl-CoA; Acetaldehyde; Fumarate; (S)-Malate; (S)-Lactate; Acetyl phosphate; (R)-Lactate; Acetoacetyl-CoA; (S)-Lactaldehyde; Ethanol; Methylglyoxal; (R)-Lactaldehyde; (R)-2-Hydroxybutane-1,2,4-tricarboxylate; (R)-2-Ethylmalate; alpha-Isopropylmalate; Acetylenedicarboxylate; (R)-S-Lactoylglutathione; 2-Hydroxyethylenedicarboxylate; 2-(alpha-Hydroxyethyl)thiamine diphosphate; Acetyl adenylate; 2-Propylmalate; Enzyme N6-(lipoyl)lysine; Enzyme N6-(dihydrolipoyl)lysine; [Dihydrolipoyllysine-residue acetyltransferase] S-acetyldihydrolipoyllysine

Modules complete in this genome:
* Pyruvate oxidation, pyruvate => acetyl-CoA (M00307)

Related pathways:
* Glycolysis / Gluconeogenesis; Citrate cycle (TCA cycle); Fatty acid biosynthesis; Alanine, aspartate and glutamate metabolism; Glycine, serine and threonine metabolism; Valine, leucine and isoleucine biosynthesis; Lysine biosynthesis; Glyoxylate and dicarboxylate metabolism; Propanoate metabolism; Nicotinate and nicotinamide metabolism
